# RNA processing > RNA homeostasis > mRNA stress granule formation > mRNA endoribonuclease (G3BP)

Organism: Solanum lycopersicum
Source: MapMan bin assignment (MapMan store resource 539)

Genes assigned to this bin (11):
- LOC101250028 (nuclear transport factor 2)
- LOC101255597 (nuclear transport factor 2)
- LOC101248437 (nuclear transport factor 2-like)
- Solyc02g030530
- Solyc10g083060
- LOC101259102 (nuclear transport factor 2-like)
- LOC101265248 (nuclear transport factor 2)
- LOC101245491 (nuclear transport factor 2)
- LOC101245798 (nuclear transport factor 2)
- Solyc02g030490
- Solyc02g066830

Identifier: 16.4.9.1
Parent bin: RNA processing > RNA homeostasis > mRNA stress granule formation
